# RNA biosynthesis > transcriptional regulation > AHL transcription factor superfamily

Organism: Lolium perenne
Source: MapMan bin assignment (PLAZA 5.0)

RNA biosynthesis > transcriptional regulation > AHL transcription factor superfamily > clade-A transcription factor (AHL) (12):
V3.Lp_chr7_0.1G4752, V3.Lp_chr4_0G18894, V3.Lp_scaffold_6766G2, V3.Lp_chr2_0G20216, V3.Lp_chr3_0G9604, V3.Lp_chr3_0G24534, V3.Lp_chr6_0G19238, V3.Lp_chr7_0.1G5058, V3.Lp_chr3_0G25430, V3.Lp_chr6_0G14486, V3.Lp_chr7_0.1G6784, V3.Lp_chr1_0G6180

RNA biosynthesis > transcriptional regulation > AHL transcription factor superfamily > clade-B transcription factor (AHL) (8):
V3.Lp_chr1_0G11466 V3.Lp_chr2_0G20198 V3.Lp_chr5_0G15528 V3.Lp_chr5_0G7840 V3.Lp_chr6_0G19046 V3.Lp_chr6_0G9588 V3.Lp_chr7_0.1G3742 V3.Lp_chr7_0.1G7710

Identifier: 15.5.8
Parent bin: RNA biosynthesis > transcriptional regulation
Child terms with annotated genes: RNA biosynthesis > transcriptional regulation > AHL transcription factor superfamily > clade-A transcription factor (AHL) (12); RNA biosynthesis > transcriptional regulation > AHL transcription factor superfamily > clade-B transcription factor (AHL) (8)
